# RNA processing > pre-mRNA splicing > U2-type-intron-specific major spliceosome > U2 small nuclear ribonucleoprotein particle (snRNP) > splicing factor 3A complex > component SF3A2

Organism: Ceratophyllum demersum
Source: MapMan bin assignment (PLAZA 5.0)

Genes assigned to this bin (2):
- CDE03G0163
- CDE06G0795

Identifier: 16.2.1.2.3.2
Parent bin: RNA processing > pre-mRNA splicing > U2-type-intron-specific major spliceosome > U2 small nuclear ribonucleoprotein particle (snRNP) > splicing factor 3A complex
